Pantothenate and CoA biosynthesis - Ruminococcaceae bacterium CPB6
KEGG pathway rbp00770
Organism: Ruminococcaceae bacterium CPB6 (Prokaryotes > Bacteria > Clostridia > unclassified Oscillospiraceae)
Projected from a reference pathway through KEGG orthologs, so not all of it need apply to this organism.
Class: Metabolism > Metabolism of cofactors and vitamins

## Coenzyme A biosynthesis, pantothenate => CoA (module M00120, complete in this genome)
(1) Pantothenate => D-4'-Phosphopantothenate. ATP + Pantothenate <=> ADP + D-4'-Phosphopantothenate (R03018, EC 2.7.1.33). Catalysed by type III pantothenate kinase: B6259_02630.
(2) D-4'-Phosphopantothenate => (R)-4'-Phosphopantothenoyl-L-cysteine. CTP + D-4'-Phosphopantothenate + L-Cysteine <=> CMP + Diphosphate + (R)-4'-Phosphopantothenoyl-L-cysteine (R04231, EC 6.3.2.5). Catalysed by phosphopantothenoylcysteine decarboxylase / phosphopantothenate---cysteine ligase: B6259_02620.
(3) (R)-4'-Phosphopantothenoyl-L-cysteine => Pantetheine 4'-phosphate. (R)-4'-Phosphopantothenoyl-L-cysteine <=> Pantetheine 4'-phosphate + CO2 (R03269, EC 4.1.1.36). Catalysed by phosphopantothenoylcysteine decarboxylase / phosphopantothenate---cysteine ligase: B6259_02620.
(4) Pantetheine 4'-phosphate <=> Dephospho-CoA. ATP + Pantetheine 4'-phosphate <=> Diphosphate + Dephospho-CoA (R03035, EC 2.7.7.3). Catalysed by pantetheine-phosphate adenylyltransferase: B6259_08370.
(5) Dephospho-CoA => CoA. ATP + Dephospho-CoA <=> ADP + CoA (R00130, EC 2.7.1.24). Catalysed by dephospho-CoA kinase: B6259_03085.

## Pantothenate biosynthesis, valine/L-aspartate => pantothenate (module M00119, partly present)
(1) L-Valine <=> 3-Methyl-2-oxobutanoic acid. L-Valine + 2-Oxoglutarate <=> 3-Methyl-2-oxobutanoic acid + L-Glutamate (R01214, EC 2.6.1.42). Catalysed by branched-chain amino acid aminotransferase: B6259_04010.
(2) 3-Methyl-2-oxobutanoic acid => 2-Dehydropantoate. 5,10-Methylenetetrahydrofolate + 3-Methyl-2-oxobutanoic acid + H2O <=> Tetrahydrofolate + 2-Dehydropantoate (R01226, EC 2.1.2.11). Catalysed by 3-methyl-2-oxobutanoate hydroxymethyltransferase: B6259_01875.
(3) 2-Dehydropantoate <=> (R)-Pantoate. Reaction R02472. No gene is listed for this step.
(4) New starting compound: L-Aspartate => beta-Alanine. L-Aspartate <=> beta-Alanine + CO2 (R00489, EC 4.1.1.11). Catalysed by aspartate 1-decarboxylase: B6259_01885.
(5) (R)-Pantoate + beta-Alanine => Pantothenate. ATP + (R)-Pantoate + beta-Alanine <=> AMP + Diphosphate + Pantothenate (R02473, EC 6.3.2.1). Catalysed by pantoate--beta-alanine ligase: B6259_01880.

## Further reactions
* Pantetheine 4'-phosphate <=> Dephospho-CoA. Dephospho-CoA + H2O <=> Pantetheine 4'-phosphate + AMP (R03036, EC 3.6.1.9). Catalysed by nucleoside triphosphate diphosphatase: B6259_07405.
* CoA + Apo-[acyl-carrier protein] => Acyl-carrier protein + Adenosine 3',5'-bisphosphate. CoA + Apo-[acyl-carrier protein] <=> Adenosine 3',5'-bisphosphate + Acyl-carrier protein (R01625, EC 2.7.8.7). Catalysed by holo-[acyl-carrier protein] synthase: B6259_08290.
* Pyruvate => (S)-2-Acetolactate. (S)-2-Acetolactate + CO2 <=> 2 Pyruvate (R00226, EC 2.2.1.6). Catalysed by acetolactate synthase I/II/III large subunit: B6259_01625, B6259_09735; acetolactate synthase I/III small subunit: B6259_01630, B6259_09740.
* (S)-2-Acetolactate => (R)-2,3-Dihydroxy-3-methylbutanoate. (R)-2,3-Dihydroxy-3-methylbutanoate + NADP+ <=> (S)-2-Acetolactate + NADPH + H+ (R04439, EC 1.1.1.86). Catalysed by ketol-acid reductoisomerase: B6259_09745.
* (R)-2,3-Dihydroxy-3-methylbutanoate => 3-Methyl-2-oxobutanoic acid. (R)-2,3-Dihydroxy-3-methylbutanoate <=> 3-Methyl-2-oxobutanoic acid + H2O (R04441, EC 4.2.1.9). Catalysed by dihydroxy-acid dehydratase: B6259_05505.
* Pantetheine => Pantetheine 4'-phosphate. ATP + Pantetheine <=> ADP + Pantetheine 4'-phosphate (R02971, EC 2.7.1.33). Catalysed by type III pantothenate kinase: B6259_02630.
* N-((R)-Pantothenoyl)-L-cysteine => (R)-4'-Phosphopantothenoyl-L-cysteine. ATP + N-((R)-Pantothenoyl)-L-cysteine <=> ADP + (R)-4'-Phosphopantothenoyl-L-cysteine (R04391, EC 2.7.1.33). Catalysed by type III pantothenate kinase: B6259_02630.

## Modules complete in this genome
* Valine/isoleucine biosynthesis, pyruvate => valine / 2-oxobutanoate => isoleucine (M00019)
* Coenzyme A biosynthesis, pantothenate => CoA (M00120)
